# Lipoic acid metabolism - Pseudomonas cremoricolorata
KEGG pathway psw00785
Organism: Pseudomonas cremoricolorata (Prokaryotes > Bacteria > other Gammaproteobacteria > Pseudomonas)
The steps and any description are KEGG's general ones. This genome's genes are matched to them by orthology.
Class: Metabolism > Metabolism of cofactors and vitamins

Pyruvate oxidation, pyruvate => acetyl-CoA (module M00307, complete in this genome)
(1) Pyruvate + Thiamin diphosphate => 2-(alpha-Hydroxyethyl)thiamine diphosphate. Pyruvate + Thiamin diphosphate <=> 2-(alpha-Hydroxyethyl)thiamine diphosphate + CO2 (R00014, EC 1.2.4.1). Catalysed by pyruvate dehydrogenase E1 component: aceE (LK03_04030).
(2) 2-(alpha-Hydroxyethyl)thiamine diphosphate + Enzyme N6-(lipoyl)lysine <=> [Dihydrolipoyllysine-residue acetyltransferase] S-acetyldihydrolipoyllysine + Thiamin diphosphate (R03270, EC 1.2.4.1). Catalysed by pyruvate dehydrogenase E1 component: aceE.
(3) [Dihydrolipoyllysine-residue acetyltransferase] S-acetyldihydrolipoyllysine => Acetyl-CoA + Enzyme N6-(dihydrolipoyl)lysine. Acetyl-CoA + Enzyme N6-(dihydrolipoyl)lysine <=> CoA + [Dihydrolipoyllysine-residue acetyltransferase] S-acetyldihydrolipoyllysine (R02569, EC 2.3.1.12). Catalysed by pyruvate dehydrogenase E2 component (dihydrolipoyllysine-residue acetyltransferase): LK03_04035.
  Alternative to steps 1-3: Pyruvate => Acetyl-CoA. Pyruvate + CoA + NAD+ <=> Acetyl-CoA + CO2 + NADH + H+ (R00209, EC 1.2.1.104). Catalysed by pyruvate dehydrogenase E1 component: aceE; dihydrolipoyl dehydrogenase: LK03_14080, LK03_12385; pyruvate dehydrogenase E2 component (dihydrolipoyllysine-residue acetyltransferase): LK03_04035.
(4) Enzyme N6-(dihydrolipoyl)lysine <=> Enzyme N6-(lipoyl)lysine. Enzyme N6-(dihydrolipoyl)lysine + NAD+ <=> Enzyme N6-(lipoyl)lysine + NADH + H+ (R07618, EC 1.8.1.4). Catalysed by dihydrolipoyl dehydrogenase: LK03_14080, LK03_12385.

Lipoic acid biosynthesis, plants and bacteria, octanoyl-ACP => dihydrolipoyl-E2/H (module M00881, complete in this genome)
(1) Octanoyl-[acp] => [Lipoyl-carrier protein E2]-N6-octanoyl-L-lysine. Octanoyl-[acp] + Lipoyl-carrier protein E2 <=> [Lipoyl-carrier protein E2]-N6-octanoyl-L-lysine + Acyl-carrier protein (R12427, EC 2.3.1.181). Catalysed by lipoyl(octanoyl) transferase: LK03_08270.
(2) [Lipoyl-carrier protein E2]-N6-octanoyl-L-lysine => Enzyme N6-(dihydrolipoyl)lysine. [Lipoyl-carrier protein E2]-N6-octanoyl-L-lysine + [Fe-S] cluster scaffold protein carrying a [4Fe-4S]2+ cluster + 2 S-Adenosyl-L-methionine + 2 Reduced [2Fe-2S] ferredoxin + 8 H+ <=> Enzyme N6-(dihydrolipoyl)lysine + [Fe-S] cluster scaffold protein + 2 Hydrogen sulfide + 4 Fe2+ + 2 L-Methionine + 2 5'-Deoxyadenosine + 2 Oxidized [2Fe-2S] ferredoxin (R12423, EC 2.8.1.8). Catalysed by lipoyl synthase: LK03_08275.
(3) From the substrate of step 1: Octanoyl-[acp] => [Glycine cleavage system H]-N6-octanoyl-L-lysine. Octanoyl-[acp] + Glycine cleavage system H <=> [Glycine cleavage system H]-N6-octanoyl-L-lysine + Acyl-carrier protein (R12428, EC 2.3.1.181). Catalysed by lipoyl(octanoyl) transferase: LK03_08270.
(4) [Glycine cleavage system H]-N6-octanoyl-L-lysine => Dihydrolipoylprotein. [Glycine cleavage system H]-N6-octanoyl-L-lysine + [Fe-S] cluster scaffold protein carrying a [4Fe-4S]2+ cluster + 2 S-Adenosyl-L-methionine + 2 Reduced [2Fe-2S] ferredoxin + 8 H+ <=> Dihydrolipoylprotein + [Fe-S] cluster scaffold protein + 2 Hydrogen sulfide + 4 Fe2+ + 2 L-Methionine + 2 5'-Deoxyadenosine + 2 Oxidized [2Fe-2S] ferredoxin (R12424, EC 2.8.1.8). Catalysed by lipoyl synthase: LK03_08275.

Glycine cleavage system (module M00621, complete in this genome)
(1) Glycine + Lipoylprotein <=> [Protein]-S8-aminomethyldihydrolipoyllysine + CO2 (R03425, EC 1.4.4.2). Catalysed by glycine cleavage system P protein (glycine dehydrogenase): LK03_10285.
(2) [Protein]-S8-aminomethyldihydrolipoyllysine + Tetrahydrofolate <=> Dihydrolipoylprotein + 5,10-Methylenetetrahydrofolate + Ammonia (R04125, EC 2.1.2.10). Catalysed by glycine cleavage system T protein (aminomethyltransferase): gcvT (LK03_10280), LK03_05175.
(3) Dihydrolipoylprotein <=> Lipoylprotein. Dihydrolipoylprotein + NAD+ <=> Lipoylprotein + NADH + H+ (R03815, EC 1.8.1.4). Catalysed by dihydrolipoyl dehydrogenase: LK03_14080, LK03_12385.
(4) From the substrate of step 2: Glycine + Tetrahydrofolate => Ammonia + 5,10-Methylenetetrahydrofolate. Glycine + Tetrahydrofolate + NAD+ <=> 5,10-Methylenetetrahydrofolate + Ammonia + CO2 + NADH + H+ (R01221, EC 1.4.1.27). Catalysed by glycine cleavage system P protein (glycine dehydrogenase): LK03_10285; dihydrolipoyl dehydrogenase: LK03_14080, LK03_12385; glycine cleavage system T protein (aminomethyltransferase): gcvT, LK03_05175; glycine cleavage system H protein: LK03_10290, LK03_05170.

Further reactions
  Links Enzyme N6-(dihydrolipoyl)lysine + 2-Methylpropanoyl-CoA and [Dihydrolipoyllysine-residue (2-methylpropanoyl)transferase] S-(2-methylpropanoyl)dihydrolipoyllysine. 2-Methylpropanoyl-CoA + Enzyme N6-(dihydrolipoyl)lysine <=> CoA + [Dihydrolipoyllysine-residue (2-methylpropanoyl)transferase] S-(2-methylpropanoyl)dihydrolipoyllysine (R02662, EC 2.3.1.168). Catalysed by 2-oxoisovalerate dehydrogenase E2 component (dihydrolipoyl transacylase): LK03_12390.
  Links Enzyme N6-(dihydrolipoyl)lysine + (S)-2-Methylbutanoyl-CoA and [Dihydrolipoyllysine-residue (2-methylpropanoyl)transferase] S-(2-methylbutanoyl)dihydrolipoyllysine. (S)-2-Methylbutanoyl-CoA + Enzyme N6-(dihydrolipoyl)lysine <=> CoA + [Dihydrolipoyllysine-residue (2-methylpropanoyl)transferase] S-(2-methylbutanoyl)dihydrolipoyllysine (R03174, EC 2.3.1.168). Catalysed by 2-oxoisovalerate dehydrogenase E2 component (dihydrolipoyl transacylase): LK03_12390.
  Links Enzyme N6-(dihydrolipoyl)lysine + 3-Methylbutanoyl-CoA and [Dihydrolipoyllysine-residue (2-methylpropanoyl)transferase] S-(3-methylbutanoyl)dihydrolipoyllysine. 3-Methylbutanoyl-CoA + Enzyme N6-(dihydrolipoyl)lysine <=> CoA + [Dihydrolipoyllysine-residue (2-methylpropanoyl)transferase] S-(3-methylbutanoyl)dihydrolipoyllysine (R04097, EC 2.3.1.168). Catalysed by 2-oxoisovalerate dehydrogenase E2 component (dihydrolipoyl transacylase): LK03_12390.
  2-Oxoglutarate + Thiamin diphosphate => 3-Carboxy-1-hydroxypropyl-ThPP. 2-Oxoglutarate + Thiamin diphosphate <=> 3-Carboxy-1-hydroxypropyl-ThPP + CO2 (R00621, EC 1.2.4.2). Catalysed by 2-oxoglutarate dehydrogenase E1 component: LK03_14070.
  3-Carboxy-1-hydroxypropyl-ThPP + Enzyme N6-(lipoyl)lysine <=> [Dihydrolipoyllysine-residue succinyltransferase] S-succinyldihydrolipoyllysine + Thiamin diphosphate (R03316, EC 1.2.4.2). Catalysed by 2-oxoglutarate dehydrogenase E1 component: LK03_14070.
  Links Thiamin diphosphate + 3-Methyl-2-oxobutanoic acid and 2-Methyl-1-hydroxypropyl-ThPP. 3-Methyl-2-oxobutanoic acid + Thiamin diphosphate <=> 2-Methyl-1-hydroxypropyl-ThPP + CO2 (R07599, EC 1.2.4.4). Catalysed by 2-oxoisovalerate dehydrogenase E1 component subunit alpha: LK03_12400; 2-oxoisovalerate dehydrogenase E1 component subunit beta: LK03_12395.
  Links 2-Methyl-1-hydroxypropyl-ThPP + Enzyme N6-(lipoyl)lysine and Thiamin diphosphate + [Dihydrolipoyllysine-residue (2-methylpropanoyl)transferase] S-(2-methylpropanoyl)dihydrolipoyllysine. 2-Methyl-1-hydroxypropyl-ThPP + Enzyme N6-(lipoyl)lysine <=> [Dihydrolipoyllysine-residue (2-methylpropanoyl)transferase] S-(2-methylpropanoyl)dihydrolipoyllysine + Thiamin diphosphate (R07600, EC 1.2.4.4). Catalysed by 2-oxoisovalerate dehydrogenase E1 component subunit alpha: LK03_12400; 2-oxoisovalerate dehydrogenase E1 component subunit beta: LK03_12395.
  Links Thiamin diphosphate + 4-Methyl-2-oxopentanoate and 3-Methyl-1-hydroxybutyl-ThPP. 4-Methyl-2-oxopentanoate + Thiamin diphosphate <=> 3-Methyl-1-hydroxybutyl-ThPP + CO2 (R07601, EC 1.2.4.4). Catalysed by 2-oxoisovalerate dehydrogenase E1 component subunit alpha: LK03_12400; 2-oxoisovalerate dehydrogenase E1 component subunit beta: LK03_12395.
  Links 3-Methyl-1-hydroxybutyl-ThPP + Enzyme N6-(lipoyl)lysine and Thiamin diphosphate + [Dihydrolipoyllysine-residue (2-methylpropanoyl)transferase] S-(3-methylbutanoyl)dihydrolipoyllysine. 3-Methyl-1-hydroxybutyl-ThPP + Enzyme N6-(lipoyl)lysine <=> [Dihydrolipoyllysine-residue (2-methylpropanoyl)transferase] S-(3-methylbutanoyl)dihydrolipoyllysine + Thiamin diphosphate (R07602, EC 1.2.4.4). Catalysed by 2-oxoisovalerate dehydrogenase E1 component subunit alpha: LK03_12400; 2-oxoisovalerate dehydrogenase E1 component subunit beta: LK03_12395.
  Links Thiamin diphosphate + (S)-3-Methyl-2-oxopentanoic acid and 2-Methyl-1-hydroxybutyl-ThPP. (S)-3-Methyl-2-oxopentanoic acid + Thiamin diphosphate <=> 2-Methyl-1-hydroxybutyl-ThPP + CO2 (R07603, EC 1.2.4.4). Catalysed by 2-oxoisovalerate dehydrogenase E1 component subunit alpha: LK03_12400; 2-oxoisovalerate dehydrogenase E1 component subunit beta: LK03_12395.
  Links 2-Methyl-1-hydroxybutyl-ThPP + Enzyme N6-(lipoyl)lysine and Thiamin diphosphate + [Dihydrolipoyllysine-residue (2-methylpropanoyl)transferase] S-(2-methylbutanoyl)dihydrolipoyllysine. 2-Methyl-1-hydroxybutyl-ThPP + Enzyme N6-(lipoyl)lysine <=> [Dihydrolipoyllysine-residue (2-methylpropanoyl)transferase] S-(2-methylbutanoyl)dihydrolipoyllysine + Thiamin diphosphate (R07604, EC 1.2.4.4). Catalysed by 2-oxoisovalerate dehydrogenase E1 component subunit alpha: LK03_12400; 2-oxoisovalerate dehydrogenase E1 component subunit beta: LK03_12395.
  [Dihydrolipoyllysine-residue succinyltransferase] S-glutaryldihydrolipoyllysine => Enzyme N6-(dihydrolipoyl)lysine + Glutaryl-CoA. Glutaryl-CoA + Enzyme N6-(dihydrolipoyl)lysine <=> CoA + [Dihydrolipoyllysine-residue succinyltransferase] S-glutaryldihydrolipoyllysine (R02571, EC 2.3.1.61). Catalysed by 2-oxoglutarate dehydrogenase E2 component (dihydrolipoamide succinyltransferase): LK03_14075.
  [Dihydrolipoyllysine-residue succinyltransferase] S-succinyldihydrolipoyllysine => Succinyl-CoA + Enzyme N6-(dihydrolipoyl)lysine. Succinyl-CoA + Enzyme N6-(dihydrolipoyl)lysine <=> CoA + [Dihydrolipoyllysine-residue succinyltransferase] S-succinyldihydrolipoyllysine (R02570, EC 2.3.1.61). Catalysed by 2-oxoglutarate dehydrogenase E2 component (dihydrolipoamide succinyltransferase): LK03_14075.

Compounds on the reference map, across all species
CO2; Ammonia; Pyruvate; Acetyl-CoA; 2-Oxoglutarate; Glycine; Thiamin diphosphate; Succinyl-CoA; Tetrahydrofolate; 3-Methyl-2-oxobutanoic acid; 5,10-Methylenetetrahydrofolate; 4-Methyl-2-oxopentanoate; 2-Oxoadipate; Glutaryl-CoA; 2-Methylpropanoyl-CoA; (S)-3-Methyl-2-oxopentanoic acid; [Protein]-S8-aminomethyldihydrolipoyllysine; Octanoyl-CoA; Lipoylprotein; Dihydrolipoate; 3-Methylbutanoyl-CoA; Dihydrolipoylprotein; 2-(alpha-Hydroxyethyl)thiamine diphosphate; 3-Carboxy-1-hydroxypropyl-ThPP; Octanoyl-[acp]; [Dihydrolipoyllysine-residue succinyltransferase] S-glutaryldihydrolipoyllysine; Octanoic acid; Enzyme N6-(lipoyl)lysine; Enzyme N6-(dihydrolipoyl)lysine; 3-Methyl-1-hydroxybutyl-ThPP; [Dihydrolipoyllysine-residue (2-methylpropanoyl)transferase] S-(3-methylbutanoyl)dihydrolipoyllysine; 2-Methyl-1-hydroxypropyl-ThPP; [Dihydrolipoyllysine-residue (2-methylpropanoyl)transferase] S-(2-methylpropanoyl)dihydrolipoyllysine; 2-Methyl-1-hydroxybutyl-ThPP; [Dihydrolipoyllysine-residue (2-methylpropanoyl)transferase] S-(2-methylbutanoyl)dihydrolipoyllysine; (S)-2-Methylbutanoyl-CoA; Lipoyl-AMP; (R)-Lipoate; [Dihydrolipoyllysine-residue succinyltransferase] S-succinyldihydrolipoyllysine; [Dihydrolipoyllysine-residue acetyltransferase] S-acetyldihydrolipoyllysine; [Glycine cleavage system H]-N6-octanoyl-L-lysine; [Lipoyl-carrier protein E2]-N6-octanoyl-L-lysine; Dihydrolipoyl-AMP; 4-Carboxy-1-hydroxybutyryl-ThPP

Modules complete in this genome
  Glycine cleavage system (M00621)
  Pyruvate oxidation, pyruvate => acetyl-CoA (M00307)
  Lipoic acid biosynthesis, plants and bacteria, octanoyl-ACP => dihydrolipoyl-E2/H (M00881)

Related pathways
  Citrate cycle (TCA cycle); Fatty acid biosynthesis; Glycine, serine and threonine metabolism; Valine, leucine and isoleucine degradation; Lysine degradation; Pyruvate metabolism
